MapMan bin: Lipid metabolism > lipid degradation > glycerol metabolism > FAD-dependent glycerol-3-phosphate dehydrogenase
Species: Solanum lycopersicum
Database: MapMan bin assignment (PLAZA 5.0)
Identifier: 5.7.4.4
Parent bin: Lipid metabolism > lipid degradation > glycerol metabolism

Genes assigned to this bin (1):
- LOC101244050 (glycerol-3-phosphate dehydrogenase SDP6, mitochondrial)
